Entner-Doudoroff pathway in Klebsiella aerogenes KCTC 2190

Genome GCF_000215745.1 (Gammaproteobacteria); 1 of 1 orthologous groups present.

- Eda, 2-keto-3-deoxy-6-phosphogluconate aldolase (COG0800; EC 4.1.2.14): EAE_RS07070 (WP_015703895.1, 205 aa), EAE_RS10640 (WP_015704307.1, 199 aa), EAE_RS22995 (WP_015366001.1, 213 aa)
